One subsystem of EMBL GEMs Sphingomonas hankookensis CN3, a genome-scale metabolic model of Sphingomonas hankookensis CN3: 60 reactions and 41 genes.
The model file names no subsystems; reactions are grouped by the subsystem or pathway that their identifiers have in BiGG, VMH, KEGG or MetaCyc, so a group may be only a fragment of its pathway.

reaction | equation | compartment | EC | gene rule | PMID
Adenylate kinase | AMP + ATP <=> 2 ADP | cytosol | 2.7.4.3 | WP_066689615.1 | -
Adentylate kinase (GTP) | AMP + GTP <=> ADP + GDP | cytosol | 2.7.4.4 | WP_066689615.1 | -
Adenylate cyclase | ATP => CAMP + Diphosphate | cytosol | 4.6.1.1 | - | -
3',5'-cyclic-nucleotide phosphodiesterase | CAMP + H2O => AMP + H+ | cytosol | 3.1.4.53 | WP_066691678.1 or WP_066692047.1 | -
Adenosine kinase | Adenosine + ATP => ADP + AMP + H+ | cytosol | 2.7.1.74 | WP_066688550.1 or WP_066689615.1 | -
ADPribose diphosphatase | ADPribose + H2O => AMP + 2 H+ + Alpha-D-Ribose 5-phosphate | cytosol | 3.6.1.13 | WP_066689472.1 or WP_066690737.1 or WP_084401736.1 | -
AMP nucleosidase | AMP + H2O => Adenine + Alpha-D-Ribose 5-phosphate | cytosol | 3.2.2.4 | WP_066689425.1 | -
Adenine phosphoribosyltransferase | Adenine + 5-Phospho-alpha-D-ribose 1-diphosphate => AMP + Diphosphate | cytosol | 2.4.2.8 | WP_066690358.1 | -
ATP amine hydrolysis (spontaneous) | ATP + H+ + H2O => ITP + Ammonium | cytosol | 3.5.4.18 | none (spontaneous) | -
Adentylate kinase (ITP) | AMP + ITP <=> ADP + IDP | cytosol | - | WP_066689615.1 | -
Nucleoside triphosphate pyrophosphorylase (itp) | H2O + ITP => H+ + IMP + Diphosphate | cytosol | 3.6.1.8 | WP_066693578.1 | -
Cytosine deaminase | Cytosine + H+ + H2O => Ammonium + Uracil | cytosol | 3.5.4.1 | WP_066688605.1 | -
Deoxyuridine phosphorylase | Deoxyuridine + Phosphate <=> 2-Deoxy-D-ribose 1-phosphate + Uracil | cytosol | 2.4.2.4 | - | -
Purine-nucleoside phosphorylase (Deoxyguanosine) | Deoxyguanosine + Phosphate <=> 2-Deoxy-D-ribose 1-phosphate + Guanine | cytosol | 2.4.2.4 | - | -
Guanine deaminase | Guanine + H+ + H2O => Ammonium + Xanthine | cytosol | 3.5.4.3 | WP_066693193.1 | -
Xanthine dehydrogenase | H2O + Nicotinamide adenine dinucleotide + Xanthine => H+ + Nicotinamide adenine dinucleotide - reduced + Urate | cytosol | 1.17.1.4 | WP_066688824.1 or WP_066690686.1 or WP_066690689.1 or WP_084401588.1 | -
Xanthine phosphoribosyltransferase | 5-Phospho-alpha-D-ribose 1-diphosphate + Xanthine => Diphosphate + Xanthosine 5'-phosphate | cytosol | 2.4.2.8 | - | -
Cytidine deaminase | Cytidine + H+ + H2O => Ammonium + Uridine | cytosol | 3.5.4.5 | WP_066694312.1 | -
Uridine kinase  ATPUridine | ATP + Uridine => ADP + H+ + UMP | cytosol | 2.7.1.48 | - | -
UMP kinase | ATP + UMP <=> ADP + UDP | cytosol | 2.7.4.4 | WP_066689854.1 or WP_066690362.1 | -
Cytidylate kinase (CMP) | ATP + CMP <=> ADP + CDP | cytosol | 2.7.4.25 | WP_066689854.1 or WP_066690362.1 | -
Nucleoside-diphosphate kinase (ATP:CDP) | ATP + CDP <=> ADP + CTP | cytosol | 2.7.4.6 | WP_066687857.1 | -
Nucleoside triphosphate pyrophosphorylase (ctp) | CTP + H2O => CMP + H+ + Diphosphate | cytosol | 3.6.1.8 | WP_066688498.1 or WP_066689808.1 or WP_084401262.1 | -
Ribonucleoside-diphosphate reductase (CDP) | CDP + Reduced thioredoxin => DCDP + H2O + Oxidized thioredoxin | cytosol | 1.17.4.1 | WP_055760313.1 | -
Cytidylate kinase (dCMP) | ATP + DCMP <=> ADP + DCDP | cytosol | 2.7.4.25 | WP_066689854.1 or WP_066690362.1 | -
Nucleoside-diphosphate kinase (ATP:dCDP) | ATP + DCDP <=> ADP + DCTP | cytosol | 2.7.4.6 | WP_066687857.1 | -
DCTP deaminase | DCTP + H+ + H2O => DUTP + Ammonium | cytosol | 3.5.4.13 | WP_066694318.1 | -
DUTP diphosphatase | DUTP + H2O => DUMP + H+ + Diphosphate | cytosol | 3.6.1.23 | WP_066688404.1 | -
Thymidylate synthase | DUMP + 5,10-Methylenetetrahydrofolate => 7,8-Dihydrofolate + DTMP | cytosol | 2.1.1.45 | WP_066692334.1 | -
DTMP kinase | ATP + DTMP <=> ADP + DTDP | cytosol | 2.7.4.9 | WP_066687932.1 | -
Nucleoside-diphosphate kinase (ATP:dTDP) | ATP + DTDP <=> ADP + DTTP | cytosol | 2.7.4.6 | WP_066687857.1 | -
Nucleoside triphosphate pyrophosphorylase (dttp) | DTTP + H2O => DTMP + H+ + Diphosphate | cytosol | 3.6.1.19 | WP_084401262.1 | -
Uridylate kinase (dUMP) | ATP + DUMP <=> ADP + DUDP | cytosol | 2.7.4.9 | WP_066687932.1 or WP_066689854.1 | -
Nucleoside-diphosphate kinase (ATP:dUDP) | ATP + DUDP <=> ADP + DUTP | cytosol | 2.7.4.6 | WP_066687857.1 | -
Nucleoside triphosphate pyrophosphorylase (dctp) | DCTP + H2O => DCMP + H+ + Diphosphate | cytosol | 3.6.1.65 | WP_066688498.1 or WP_066689808.1 or WP_084401262.1 | -
Deoxycytidine deaminase | Deoxycytidine + H+ + H2O => Deoxyuridine + Ammonium | cytosol | 3.5.4.5 | WP_066694312.1 | -
Deoxyuridine kinase (ATP:Deoxyuridine) | ATP + Deoxyuridine => ADP + DUMP + H+ | cytosol | 2.7.1.21 | WP_066692399.1 | -
Diguanylate cyclase | 2 GTP => 2 Diphosphate + Cyclic diguanosine monophosphate | cytosol | - | WP_066686683.1 or WP_066687543.1 or WP_066689288.1 or WP_066689716.1 or WP_066689801.1 or WP_066691678.1 or WP_066692047.1 or WP_066693260.1 or WP_084401526.1 or WP_084401809.1 | -
GTP amine hydrolysis (spontaneous) | GTP + H+ + H2O => Ammonium + XTP | cytosol | - | none (spontaneous) | -
Nucleoside triphosphate pyrophosphorylase (xtp) | H2O + XTP => H+ + Diphosphate + Xanthosine 5'-phosphate | cytosol | 3.6.1.66 | WP_066693578.1 | -
Hypoxanthine dehydrogenase | H2O + Hypoxanthine + Nicotinamide adenine dinucleotide => H+ + Nicotinamide adenine dinucleotide - reduced + Xanthine | cytosol | 1.17.1.4 | WP_066688824.1 or WP_066690686.1 or WP_066690689.1 or WP_084401588.1 | -
Linear diguanylate phosphodiesterase | H2O + 5-Phosphoguanylyl(3->5)guanosine => 2 GMP + H+ | cytosol | - | - | -
Guanylate kinase (GMP:ATP) | ATP + GMP <=> ADP + GDP | cytosol | 2.7.4.8 | WP_066688570.1 | -
Nucleoside-diphosphate kinase (ATP:GDP) | ATP + GDP <=> ADP + GTP | cytosol | 2.7.4.6 | WP_066687857.1 | -
Nucleoside-diphosphate kinase (ATP:UDP) | ATP + UDP <=> ADP + UTP | cytosol | 2.7.4.6 | WP_066687857.1 | -
Nucleoside triphosphate pyrophosphorylase (utp) | H2O + UTP => H+ + Diphosphate + UMP | cytosol | 3.6.1.8 | WP_084401262.1 | -
Nicotinate-nucleotide adenylyltransferase | ATP + H+ + Nicotinate D-ribonucleotide <=> Deamino-NAD+ + Diphosphate | cytosol | 2.7.7.18 | WP_066692782.1 | -
Nucleoside triphosphate pyrophosphorylase (gtp) | GTP + H2O => GMP + H+ + Diphosphate | cytosol | 3.6.1.8 | WP_066689808.1 or WP_084401262.1 | -
Nucleoside triphosphate pyrophosphorylase (atp) | ATP + H2O => AMP + H+ + Diphosphate | cytosol | 3.6.1.8 | WP_084401262.1 | -
Ribonucleoside-diphosphate reductase (ADP) | ADP + Reduced thioredoxin => DADP + H2O + Oxidized thioredoxin | cytosol | 1.17.4.1 | WP_055760313.1 | -
Deoxyadenylate kinase | ATP + DAMP <=> ADP + DADP | cytosol | 2.7.4.3 | WP_066687445.1 or WP_066689615.1 | -
Nucleoside-diphosphate kinase (ATP:dADP) | ATP + DADP <=> ADP + DATP | cytosol | 2.7.4.6 | WP_066687857.1 | -
Nucleoside triphosphate pyrophosphorylase (datp) | DATP + H2O => DAMP + H+ + Diphosphate | cytosol | 3.6.1.19 | WP_084401262.1 | -
Ribonucleoside-diphosphate reductase (GDP) | GDP + Reduced thioredoxin => DGDP + H2O + Oxidized thioredoxin | cytosol | 1.17.4.1 | WP_055760313.1 | -
Deoxyguanylate kinase (dGMP:ATP) | ATP + DGMP <=> ADP + DGDP | cytosol | 2.7.4.8 | WP_066688570.1 | -
Nucleoside-diphosphate kinase (ATP:dGDP) | ATP + DGDP <=> ADP + DGTP | cytosol | 2.7.4.6 | WP_066687857.1 | -
Nucleoside triphosphate pyrophosphorylase (dgtp) | DGTP + H2O => DGMP + H+ + Diphosphate | cytosol | 3.6.1.19 | WP_066689808.1 or WP_084401262.1 | -
Nucleoside triphosphate tripolyhydrolase | DGTP + H2O => Deoxyguanosine + Inorganic triphosphate | cytosol | 3.1.5.1 | WP_066687013.1 | -
Ribonucleoside-diphosphate reductase (UDP) | Reduced thioredoxin + UDP => DUDP + H2O + Oxidized thioredoxin | cytosol | 1.17.4.1 | WP_055760313.1 | -
Thymidine kinase (ATP:thymidine) | ATP + Thymidine => ADP + DTMP + H+ | cytosol | 2.7.1.21 | WP_066692399.1 | -

Subsystem: Nucleotide Salvage Pathway